Nitrogen metabolism in Zymoseptoria brevis
Subsystem of Zymoseptoria_brevis_gca_000966595.ASM96659v1-M-810.5470989025537 (icakin/zt-temperature-prothioconazole), a genome-scale metabolic model of Zymoseptoria brevis. It holds 7 reactions and 3 genes.
The model file names no subsystems; reactions are grouped by the subsystem or pathway that their identifiers have in BiGG, VMH, KEGG or MetaCyc, so a group may be only a fragment of its pathway.

1. nitrite:NAD+ oxidoreductase; NADH:nitrate oxidoreductase (1.7.1.2|1.7.1.3) (UF00800_C), EC 1.7.1.1
   H+ + NADH(2-) + nitrate → H2O + NAD(1-) + nitrite  (cytosol)
   Genes: KJX97897

2. ammonia:NADP+ oxidoreductase (1.7.1.4) (UF00802_C)
   3 NADPH(4-) + nitrite + 5 H+ → 2 H2O + 3 NADP(3-) + ammonium  (cytosol)
   Genes: KJX97898

3. ammonia:NAD+ oxidoreductase (1.7.1.4|1.7.1.15) (UF00803_C)
   3 NADH(2-) + nitrite + 5 H+ → 2 H2O + 3 NAD(1-) + ammonium  (cytosol)
   Genes: KJX97898

4. nitrite:NADP+ oxidoreductase (1.7.1.2|1.7.1.3) (UF00801_C)
   H+ + NADPH(4-) + nitrate → H2O + NADP(3-) + nitrite  (cytosol)
   Genes: KJX97897

5. carbonate hydro-lyase (carbon-dioxide-forming) (4.2.1.1) (UF01964_C)
   CO2 + H2O ⇌ H+ + hydrogencarbonate  (cytosol)
   Genes: KJX99004

6. carbonate hydro-lyase (carbon-dioxide-forming) (4.2.1.1) (UF01964_M)
   CO2 + H2O ⇌ H+ + hydrogencarbonate  (mitochondrion)
   Genes: KJX99004

7. carbonate hydro-lyase (carbon-dioxide-forming) (4.2.1.1) (UF01964_N)
   CO2 + H2O ⇌ H+ + hydrogencarbonate  (nucleus)
   Genes: KJX99004

Genes: KJX97897, KJX97898, KJX99004